Starch and sucrose metabolism in unclassified Clostridiales 3 (metagenomic species pangenome msp_1712)
Subsystem of Gut microbiome atlas model msp_1712, a genome-scale metabolic model of unclassified Clostridiales 3 (metagenomic species pangenome msp_1712). It holds 13 reactions.
The model file names no subsystems; reactions are grouped by the subsystem or pathway that their identifiers have in BiGG, VMH, KEGG or MetaCyc, so a group may be only a fragment of its pathway.

- H2O + TRHL -> 2 D-Glucose in the cytosol. alpha,alpha-Trehalose glucohydrolase (EC 3.2.1.28), no gene assigned.
- Maltose + Amylotriose <-> D-Glucose + Maltotetraose in the cytosol. Amylomaltase (maltotriose) (EC 2.4.1.25), no gene assigned.
- Maltose + Maltotetraose <-> D-Glucose + Maltopentaose in the cytosol. Amylomaltase (maltotetraose) (EC 2.4.1.25), no gene assigned.
- Maltose + Maltopentaose <-> D-Glucose + Maltohexaose in the cytosol. Amylomaltase (maltopentaose) (EC 2.4.1.25), no gene assigned.
- H2O + CELB -> 2 beta-D-Glucose in the cytosol. beta-D-Glucoside glucohydrolase (EC 3.2.1.21), no gene assigned.
- H2O + CELB -> 2 D-Glucose in the cytosol. 1,4-beta-D-Glucan glucohydrolase (EC 3.2.1.74, 3.2.1.21), no gene assigned.
- beta-D-Glucose 1-phosphate <-> beta-D-Glucose 6-phosphate in the cytosol. beta-D-Glucose 1-phosphate 1,6-phosphomutase (EC 5.4.2.6), no gene assigned.
- Phosphate + H+ + Starch <-> Glucose-1-phosphate + Amylose in the cytosol. 1,4-alpha-D-Glucan:orthophosphate alpha-D-glucosyltransferase (EC 2.4.1.1), no gene assigned.
- ATP + Glucose-1-phosphate <-> PPi + ADPglucose in the cytosol. ATP:alpha-D-glucose-1-phosphate adenyltransferase (EC 2.7.7.27), no gene assigned.
- H2O + Cyclomaltodextrin -> Maltodextrin in the cytosol. Cyclomaltodextrin dextrin-hydrolase (decyclizing) (EC 3.2.1.54), no gene assigned.
- H2O + D-Glucoside -> D-Glucose + ROH in the cytosol. D-Glucoside glucohydrolase (EC 3.2.1.21), no gene assigned.
- Starch -> 4 D-Glucose + Maltose in the cytosol. 1,4-alpha-D-Glucan maltohydrolase (EC 3.2.1.2), no gene assigned.
- H2O + Maltose -> 2 D-Glucose in the cytosol. alpha-D-Glucoside glucohydrolase (EC 3.2.1.20), no gene assigned.